MapMan bin: Protein biosynthesis > aminoacyl-tRNA synthetase activities > aspartate-tRNA ligase
Species: Salvia bowleyana
Database: MapMan bin assignment (PLAZA 5.0)
Identifier: 17.2.4
Parent bin: Protein biosynthesis > aminoacyl-tRNA synthetase activities

Genes assigned to this bin (4):
SalBow1G0367, SalBow1G1421, SalBow1G4615, SalBow8G0076
